Pyrimidine metabolism in Arthrobacter cupressi CGMCC 1 10783
Subsystem of EMBL GEMs Arthrobacter cupressi CGMCC 1 10783, a genome-scale metabolic model of Arthrobacter cupressi CGMCC 1 10783. It holds 4 reactions and 2 genes.
The model file names no subsystems; reactions are grouped by the subsystem or pathway that their identifiers have in BiGG, VMH, KEGG or MetaCyc, so a group may be only a fragment of its pathway.

1. DCMP deaminase (DCMPDA), EC 3.5.4.12
   DCMP + H+ + H2O <=> DUMP + Ammonium  (cytosol)

2. DCTP deaminase (DCTPD2), EC 3.5.4.13
   CTP + H+ + H2O => Ammonium + UTP  (cytosol)
   Genes: WP_074587353.1

3. ITP:cytidine 5'-phosphotransferase (ITCY), EC 2.7.1.48
   Cytidine + ITP => CMP + H+ + IDP  (cytosol)
   Genes: WP_074591142.1

4. Uridine kinase (ITP:Uridine) (URIK3), EC 2.7.1.48
   ITP + Uridine => H+ + IDP + UMP  (cytosol)
   Genes: WP_074591142.1